# Protein homeostasis > ubiquitin-proteasome system > N-degron pathways > Arg/N-degron pathway

Organism: Saccharum spontaneum
Source: MapMan bin assignment (PLAZA 5.0)

Protein homeostasis > ubiquitin-proteasome system > N-degron pathways > Arg/N-degron pathway > N-terminal modification (33):
- Sspon.01G0024470-1A
- Sspon.01G0024470-2B
- Sspon.01G0024470-3C
- Sspon.01G0024470-4D
- Sspon.02G0012670-1A
- Sspon.02G0012670-1P
- Sspon.02G0012670-2C
- Sspon.02G0012670-3D
- Sspon.02G0031810-1A
- Sspon.02G0031810-2B
- Sspon.02G0031810-3C
- Sspon.02G0031810-4D
- Sspon.02G0038820-1B
- Sspon.02G0038820-2C
- Sspon.03G0006110-1A
- Sspon.03G0006110-2C
- Sspon.03G0006110-3D
- Sspon.03G0022590-1A
- Sspon.03G0022590-2C
- Sspon.03G0045650-1D
- Sspon.07G0000300-1A
- Sspon.07G0000300-2B
- Sspon.07G0000300-3C
- Sspon.07G0000300-4D
- Sspon.07G0006840-1A
- Sspon.07G0006840-2B
- Sspon.07G0006840-3C
- Sspon.07G0024190-1B
- Sspon.07G0024190-2D
- Sspon.08G0008670-1A
- Sspon.08G0008670-2B
- Sspon.08G0008670-3C
- Sspon.08G0008670-4D

Protein homeostasis > ubiquitin-proteasome system > N-degron pathways > Arg/N-degron pathway > Arg/N-recognin activities (7):
- Sspon.04G0008170-1A
- Sspon.04G0008170-4D
- Sspon.04G0008170-3C
- Sspon.01G0062500-1D
- Sspon.03G0020400-2B
- Sspon.03G0020400-3C
- Sspon.03G0043630-2D

Identifier: 19.2.1.2
Parent bin: Protein homeostasis > ubiquitin-proteasome system > N-degron pathways
Child terms with annotated genes: Protein homeostasis > ubiquitin-proteasome system > N-degron pathways > Arg/N-degron pathway > N-terminal modification (33); Protein homeostasis > ubiquitin-proteasome system > N-degron pathways > Arg/N-degron pathway > Arg/N-recognin activities (7)
